Adenosylcobalamin biosynthesis in Planococcus massiliensis

Class: Cofactor biosynthesis. Proteins placed by automatic annotation (unreviewed entries).

Sub-pathway: adenosylcobalamin from cob(II)yrinate a,c-diamide
Step 2 of 7: corrinoid adenosyltransferase (EC 2.5.1.17). Genes: yvqK_3 (BN1080_02541, A0A098EMP5)
  2 cob(II)yrinate a,c diamide + reduced [electron-transfer flavoprotein] + 2 ATP = 2 adenosylcob(III)yrinate a,c-diamide + 2 triphosphate + oxidized [electron-transfer flavoprotein] + 3 H(+) [RHEA:11528]
  2 cob(II)alamin + reduced [electron-transfer flavoprotein] + 2 ATP = 2 adenosylcob(III)alamin + 2 triphosphate + oxidized [electron-transfer flavoprotein] + 3 H(+) [RHEA:28671]
Step 2 of 7: corrinoid adenosyltransferase (EC 2.5.1.17). Genes: yvqK_1 (BN1080_00826, A0A098EKX3)
  2 cob(II)alamin + reduced [electron-transfer flavoprotein] + 2 ATP = 2 adenosylcob(III)alamin + 2 triphosphate + oxidized [electron-transfer flavoprotein] + 3 H(+) [RHEA:28671]
  2 cob(II)yrinate a,c diamide + reduced [electron-transfer flavoprotein] + 2 ATP = 2 adenosylcob(III)yrinate a,c-diamide + 2 triphosphate + oxidized [electron-transfer flavoprotein] + 3 H(+) [RHEA:11528]
Step 5 of 7: adenosylcobinamide-phosphate guanylyltransferase (EC 2.7.7.62); adenosylcobinamide kinase (EC 2.7.1.156). Genes: cobP (BN1080_00822, A0A098EJC7)
  adenosylcob(III)inamide phosphate + GTP + H(+) = adenosylcob(III)inamide-GDP + diphosphate [RHEA:22712]
  adenosylcob(III)inamide + GTP = adenosylcob(III)inamide phosphate + GDP + H(+) [RHEA:15765]
  adenosylcob(III)inamide + ATP = adenosylcob(III)inamide phosphate + ADP + H(+) [RHEA:15769]
Step 7 of 7: adenosylcobinamide-GDP ribazoletransferase (EC 2.7.8.26). Genes: cobS (BN1080_00823, A0A098EI07)
  alpha-ribazole + adenosylcob(III)inamide-GDP = adenosylcob(III)alamin + GMP + H(+) [RHEA:16049]
  alpha-ribazole 5'-phosphate + adenosylcob(III)inamide-GDP = adenosylcob(III)alamin 5'-phosphate + GMP + H(+) [RHEA:23560]

Not placed at a step:
Member: threonine-phosphate decarboxylase (EC 4.1.1.81). Genes: cobD (BN1080_00821, A0A098EKX2)
  O-phospho-L-threonine + H(+) = (R)-1-aminopropan-2-yl phosphate + CO2 [RHEA:11492]
Other members. Genes: cbiB (BN1080_00820, A0A098EJB1), BN1080_00825 (A0A098EJB7)
